EMBL GEMs Tessaracoccus oleiagri CGMCC 1 9159: Reactions with no subsystem
Organism: Tessaracoccus oleiagri CGMCC 1 9159
17 reactions and 7 genes.

- Arsenate + Reduced thioredoxin -> Arsenite + H2O + Oxidized thioredoxin in the cytosol. Arsenate reductase (thioredoxin) (EC 1.20.4.4), encoded by WP_093248503.1.
- 4-Carboxymuconolactone -> CO2 + H+ + 5-Oxo-4,5-dihydrofuran-2-acetate in the cytosol. 4 carboxymuconolactone decarboxylase (EC 4.1.1.44), no gene assigned.
- 2-Hydroxyhepta-2-4-dienedioate <-> 2-Oxohept-3-ene-1,7-dioate in the cytosol. 2-hydroxyhepta-2,4-diene-1,7-dioate isomerase, no gene assigned.
- (S)-2-Acetolactate + H+ + NADPH -> (R)-2,3-Dihydroxy-3-methylbutanoate + NADP+ in the cytosol. Acetohydroxy acid isomeroreductase (EC 1.1.1.86), encoded by WP_093251580.1.
- 3-Oxohexanoyl-CoA + CoA -> Acetyl-CoA + Butanoyl-CoA in the cytosol. 3-ketoacyl-CoA thiolase (EC 2.3.1.9), encoded by WP_093250876.1.
- 3-Oxooctanoyl-CoA + CoA -> Acetyl-CoA + Hexanoyl-CoA (n-C6:0CoA) in the cytosol. 3-ketoacyl-CoA thiolase (EC 2.3.1.9), encoded by WP_093250876.1.
- 3-Oxodecanoyl-CoA + CoA -> Acetyl-CoA + Octanoyl-CoA (n-C8:0CoA) in the cytosol. 3-ketoacyl-CoA thiolase (EC 2.3.1.9), encoded by WP_093250876.1.
- 3-Oxododecanoyl-CoA + CoA -> Acetyl-CoA + Decanoyl-CoA (n-C10:0CoA) in the cytosol. 3-ketoacyl-CoA thiolase (EC 2.3.1.9), encoded by WP_093250876.1.
- 3-Oxotetradecanoyl-CoA + CoA -> Acetyl-CoA + Dodecanoyl-CoA (n-C12:0CoA) in the cytosol. 3-ketoacyl-CoA thiolase (EC 2.3.1.9), encoded by WP_093250876.1.
- 3-Oxohexadecanoyl-CoA + CoA -> Acetyl-CoA + Tetradecanoyl-CoA (n-C14:0CoA) in the cytosol. 3-ketoacyl-CoA thiolase (EC 2.3.1.9), encoded by WP_093250876.1.
- Nicotinate D-ribonucleotide + Diphosphate <-> H+ + Nicotinate + 5-Phospho-alpha-D-ribose 1-diphosphate in the cytosol. Nicotinate phosphoribosyltransferase, encoded by WP_093250022.1.
- H2O + 2-Oxopent-4-enoate -> 4-Hydroxy-2-oxopentanoate in the cytosol. OP4ENH3 (EC 4.2.1.80), no gene assigned.
- 4-Hydroxy-2-oxopentanoate -> Acetaldehyde + Pyruvate in the cytosol. HOPNTAL3 (EC 4.1.3.39), no gene assigned.
- 3-Phospho-D-glyceroyl phosphate + ADP <-> 3-Phospho-D-glycerate + ATP in the cytosol. Phosphoglycerate kinase, encoded by WP_093251990.1.
- 3-Phospho-D-glycerate <-> D-Glycerate 2-phosphate in the cytosol. Phosphoglycerate mutase (EC 5.4.2.12), encoded by WP_093252210.1.
- D-Glucose 6-phosphate + H2O -> D-Glucose + Phosphate in the cytosol. PPGKr (EC 3.1.3.9), encoded by WP_093247704.1.
- 0.000215957 10-Formyltetrahydrofolate + 0.497466 L-Alanine + 0.000215957 S-Adenosyl-L-methionine + 0.286451 L-Arginine + 0.233442 L-Asparagine + 0.233442 L-Aspartate + 52.4155 ATP + 0.00504062 Calcium + 0.00504062 Chloride + 0.000557809 CoA + 9.68419e-05 Co2+ + 0.129292 CTP + 0.000686609 Cu2+ + 0.0886878 L-Cysteine + 0.0253397 DATP + 0.0261638 DCTP + 0.0261638 DGTP + 0.0253397 DTTP + 0.000215957 FAD + 0.00650293 Fe2+ + 0.00756142 Fe3+ + 0.254849 L-Glutamine + 0.254849 L-Glutamate + 0.59329 Glycine + 0.208303 GTP + 47.0666 H2O + 0.0917461 L-Histidine + 0.281354 L-Isoleucine + 0.189029 Potassium + 0.436303 L-Leucine + 0.332324 L-Lysine + 0.148832 L-Methionine + 0.00840103 Magnesium + 0.000215957 5,10-Methylenetetrahydrofolate + 0.000669178 Mn2+ + 9.68419e-05 Menaquinol 8 + 0.00177318 NAD+ + 0.000432883 NADP+ + 0.179414 L-Phenylalanine + 0.214074 L-Proline + 0.000215957 Pyridoxal 5'-phosphate + 0.000215957 Riboflavin + 0.208977 L-Serine + 0.004201 Sulfate + 0.000215957 5,6,7,8-Tetrahydrofolate + 0.000215957 Thiamine diphosphate + 0.245675 L-Threonine + 0.0550478 L-Tryptophan + 0.133541 L-Tyrosine + 0.0968419 Undecaprenyl-diphospho-N-acetylmuramoyl-(N-acetylglucosamine)-L-ala-D-glu-meso-2,6-diaminopimeloyl-D-ala-D-ala + 0.139553 UTP + 0.409798 L-Valine + 0.000330231 Zinc -> 52.2462 ADP + 52.2462 H+ + 52.242 Phosphate + 0.749462 Diphosphate in the cytosol. Biomass reaction, no gene assigned.